Bladder cancer - Sus scrofa (pig)
KEGG pathway ssc05219
Organism: Sus scrofa (pig) (Eukaryotes > Animals > Mammals > Artiodactyla)
Derived from the reference map by orthology, which does not show that the pathway is active here.
Class: Human Diseases > Cancer: specific types

The urothelium covers the luminal surface of almost the entire urinary tract, extending from the renal pelvis, through the ureter and bladder, to the proximal urethra. The majority of urothelial carcinoma are bladder carcinomas, and urothelial carcinomas of the renal pelvis and ureter account for only approximately 7% of the total. Urothelial tumours arise and evolve through divergent phenotypic pathways. Some tumours progress from urothelial hyperplasia to low-grade non-invasive superficial papillary tumours. More aggressive variants arise either from flat, high-grade carcinoma in situ (CIS) and progress to invasive tumours, or they arise de novo as invasive tumours. Low-grade papillary tumors frequently show a constitutive activation of the receptor tyrosine kinase-Ras pathway, exhibiting activating mutations in the HRAS and fibroblast growth factor receptor 3 (FGFR3) genes. In contrast, CIS and invasive tumors frequently show alterations in the TP53 and RB genes and pathways. Invasion and metastases are promoted by several factors that alter the tumour microenvironment, including the aberrant expression of E-cadherins (E-cad), matrix metalloproteinases (MMPs), angiogenic factors such as vascular endothelial growth factor (VEGF).

## Interactions and regulation (reference wiring, genes placed by orthology)
* HRAS activates BRAF/RAF1/ARAF.
* BRAF/RAF1/ARAF activates MAP2K1/MAP2K2 by phosphorylation.
* MAP2K1/MAP2K2 activates MAPK1/MAPK3 by phosphorylation.
* MAPK1/MAPK3 activates RPS6KA5 by phosphorylation.
* FGFR3 acts indirectly on HRAS/KRAS/NRAS.
* HRAS/KRAS/NRAS activates BRAF/RAF1/ARAF.
* RASSF1 has lost its interaction with HRAS/KRAS/NRAS.
* DAPK2/DAPK1/DAPK3 has lost its interaction with MAPK1/MAPK3.
* MDM2 inhibits TP53.
* CDKN1A has lost its interaction with the complex of CDK4 + CCND1.
* The complex of CDK4 + CCND1 phosphorylates RB1.
* E2F1/E2F2/E2F3 dissociates from RB1.
* EGF activates ERBB2 and EGFR.

## Genes
* CDH1 (100048953): cadherin-1 precursor [K05689]
* MDM2 (100125959): E3 ubiquitin-protein ligase Mdm2 [K06643; EC 2.3.2.27]
* CDK4 (100144492): cyclin-dependent kinase 4 [K02089; EC 2.7.11.22]
* RB1 (100151828): retinoblastoma-associated protein [K06618]
* CDKN1A (100152215): LOW QUALITY PROTEIN: cyclin-dependent kinase inhibitor 1 [K06625]
* E2F1 (100153846): transcription factor E2F1 [K17454]
* MAPK1 (100153927): mitogen-activated protein kinase 1 [K04371; EC 2.7.11.24]
* E2F3 (100154407): transcription factor E2F3 isoform X1 [K06620]
* SRC (100154503): proto-oncogene tyrosine-protein kinase Src isoform X3 [K05704; EC 2.7.10.2]
* DAPK2 (100155578): death-associated protein kinase 2 [K08803; EC 2.7.11.1]
* MAP2K1 (100233191): dual specificity mitogen-activated protein kinase kinase 1 [K04368; EC 2.7.12.2]
* FGFR3 (100514115): fibroblast growth factor receptor 3 isoform X1 [K05094; EC 2.7.10.1]
* BRAF (100514612): serine/threonine-protein kinase B-raf isoform X6 [K04365; EC 2.7.11.1]
* DAPK1 (100516103): death-associated protein kinase 1 isoform X1 [K08803; EC 2.7.11.1]
* ERBB2 (100516641): receptor tyrosine-protein kinase erbB-2 precursor [K05083; EC 2.7.10.1]
* RASSF1 (100516830): ras association domain-containing protein 1 isoform X2 [K09850]
* KRAS (100518251): GTPase KRas isoform X2 [K07827]
* MAP2K2 (100525505): dual specificity mitogen-activated protein kinase kinase 2 [K04369; EC 2.7.12.2]
* RPS6KA5 (100623751): ribosomal protein S6 kinase alpha-5 isoform X1 [K04445; EC 2.7.11.1]
* DAPK3 (100624415): death-associated protein kinase 3 [K08803; EC 2.7.11.1]
* RAF1 (100737448): RAF proto-oncogene serine/threonine-protein kinase isoform X1 [K04366; EC 2.7.11.1]
* CCND1 (100738589): G1/S-specific cyclin-D1 [K04503]
* NRAS (100739349): GTPase NRas precursor [K07828]
* HRAS (110259208): GTPase HRas isoform X1 [K02833]
* E2F2 (110261113): transcription factor E2F2 [K09389]
* CXCL8 (396880): interleukin-8 precursor [K10030]
* EGFR (397070): epidermal growth factor receptor precursor [K04361; EC 2.7.10.1]
* EGF (397083): pro-epidermal growth factor precursor [K04357]
* VEGFA (397157): vascular endothelial growth factor A precursor [K05448]
* TP53 (397276): cellular tumor antigen p53 [K04451]
* MMP1 (397320): interstitial collagenase precursor [K01388; EC 3.4.24.7]
* MMP2 (397391): 72 kDa type IV collagenase precursor [K01398; EC 3.4.24.24]
* UPK3A (397558): uroplakin-3a isoform X2 [K19520]
* HBEGF (397564): proheparin-binding EGF-like growth factor precursor [K08523]
* ARAF (397601): serine/threonine-protein kinase A-Raf [K08845; EC 2.7.11.1]
* MAPK3 (445013): mitogen-activated protein kinase 3 [K04371; EC 2.7.11.24]
* MYC (448810): myc proto-oncogene protein [K04377]
* THBS1 (492313): thrombospondin-1 precursor [K16857]
* MMP9 (654325): matrix metalloproteinase-9 precursor [K01403; EC 3.4.24.35]

## Diseases
* Bladder cancer (H00022)

## Related pathways
* MAPK signaling pathway; ErbB signaling pathway; Cell cycle; p53 signaling pathway; VEGF signaling pathway; Adherens junction

## References
* Mitra AP et al. Molecular pathways in invasive bladder cancer: new insights into mechanisms, progression, and target identification. J Clin Oncol 24:5552-64 (2006) doi:10.1200/JCO.2006.08.2073
* Wolff EM et al. Mechanisms of Disease: genetic and epigenetic alterations that drive bladder cancer. Nat Clin Pract Urol 2:502-10 (2005) doi:10.1038/ncpuro0318
* Wu XR. Urothelial tumorigenesis: a tale of divergent pathways. Nat Rev Cancer 5:713-25 (2005) doi:10.1038/nrc1697
* Brown NS et al. Thymidine phosphorylase induces carcinoma cell oxidative stress and promotes secretion of angiogenic factors. Cancer Res 60:6298-302 (2000)
* Bellmunt J et al. Novel approaches with targeted therapies in bladder cancer. Therapy of bladder cancer by blockade of the epidermal growth factor receptor family. Crit Rev Oncol Hematol 46 Suppl:S85-104 (2003) doi:10.1016/S1040-8428(03)00067-2
* Sugano K and Kakizoe T. Genetic alterations in bladder cancer and their clinical applications in molecular tumor staging. Nat Clin Pract Urol 3:642-52 (2006) doi:10.1038/ncpuro0649
* Dunn KL et al. The Ras-MAPK signal transduction pathway, cancer and chromatin remodeling. Biochem Cell Biol 83:1-14 (2005) doi:10.1139/o04-121
* Williams SG and Stein JP. Molecular pathways in bladder cancer. Urol Res 32:373-85 (2004) doi:10.1007/s00240-003-0345-y
